cokagem C.okamuranus carotenoid curated: pyruvate fermentation to propanoate I
Organism: Cladosiphon okamuranus
3 reactions and 10 genes.

1. fumarase C
   (S)-malate <=> fumarate + H2O  (cytosol)
   Genes: (g3749.t1) or (g15112.t1)

2. malate dehydrogenase
   NAD+ + (S)-malate <=> NADH + oxaloacetate + H+  (cytosol)
   Genes: (g12706.t1) or (g14471.t1) or (g9621.t1) or (g15514.t1) or (g16860.t1) or (g17236.t1)

3. methylmalonyl-CoA mutase
   (R)-methylmalonyl-CoA <=> succinyl-CoA  (cytosol)
   Genes: (g15995.t2) or (g15995.t1)

Genes: g3749.t1, g15112.t1, g12706.t1, g14471.t1, g9621.t1, g15514.t1, g16860.t1, g17236.t1, g15995.t2, g15995.t1